EMBL GEMs Desulfoluna spongiiphila AA1: Cell Envelope Biosynthesis
Organism: Desulfoluna spongiiphila AA1
122 reactions and 48 genes.
The model file names no subsystems; reactions are grouped by the subsystem or pathway that their identifiers have in BiGG, VMH, KEGG or MetaCyc, so a group may be only a fragment of its pathway.

1. 3-oxoacyl-[acyl-carrier-protein] reductase (n-C4:0) (3OAR40), EC 1.1.1.100
   Acetoacetyl-ACP + H+ + NADPH <=> (3R)-3-Hydroxyacyl-[acyl-carrier protein] + NADP+  (cytosol)
   Genes: WP_092209961.1 or WP_092211581.1

2. 3-hydroxyacyl-[acyl-carrier-protein] dehydratase (n-C4:0) (3HAD40), EC 4.2.1.58
   (3R)-3-Hydroxyacyl-[acyl-carrier protein] => But-2-enoyl-[acyl-carrier protein] + H2O  (cytosol)

3. Enoyl-[acyl-carrier-protein] reductase (NADH) (n-C4:0) (EAR40x), EC 2.3.1.-
   But-2-enoyl-[acyl-carrier protein] + H+ + NADH => Butyryl-ACP (n-C4:0ACP) + NAD+  (cytosol)
   Genes: WP_092211451.1 or WP_092214195.1

4. 3-oxoacyl-[acyl-carrier-protein] synthase (n-C6:0) (3OAS60), EC 2.3.1.86
   Butyryl-ACP (n-C4:0ACP) + H+ + Malonyl-[acyl-carrier protein] => 3-Oxohexanoyl-[acyl-carrier protein] + Acyl carrier protein + CO2  (cytosol)
   Genes: WP_092207871.1 or WP_092210288.1 or WP_092211015.1

5. 3-oxoacyl-[acyl-carrier-protein] reductase (n-C6:0) (3OAR60), EC 2.3.1.86
   3-Oxohexanoyl-[acyl-carrier protein] + H+ + NADPH <=> (R)-3-Hydroxyhexanoyl-[acyl-carrier protein] + NADP+  (cytosol)
   Genes: WP_092209961.1 or WP_092211581.1

6. 3-hydroxyacyl-[acyl-carrier-protein] dehydratase (n-C6:0) (3HAD60), EC 4.2.1.59
   (R)-3-Hydroxyhexanoyl-[acyl-carrier protein] => H2O + Trans-Hex-2-enoyl-[acyl-carrier protein]  (cytosol)

7. Enoyl-[acyl-carrier-protein] reductase (NADH) (n-C6:0) (EAR60x), EC 2.3.1.-
   H+ + NADH + Trans-Hex-2-enoyl-[acyl-carrier protein] => Hexanoyl-ACP (n-C6:0ACP) + NAD+  (cytosol)
   Genes: WP_092211451.1 or WP_092214195.1

8. 3-oxoacyl-[acyl-carrier-protein] synthase (n-C8:0) (3OAS80), EC 2.3.1.86
   H+ + Hexanoyl-ACP (n-C6:0ACP) + Malonyl-[acyl-carrier protein] => 3-Oxooctanoyl-[acyl-carrier protein] + Acyl carrier protein + CO2  (cytosol)
   Genes: WP_092207871.1 or WP_092210288.1 or WP_092211015.1

9. 3-oxoacyl-[acyl-carrier-protein] reductase (n-C8:0) (3OAR80), EC 2.3.1.86
   3-Oxooctanoyl-[acyl-carrier protein] + H+ + NADPH <=> (R)-3-Hydroxyoctanoyl-[acyl-carrier protein] + NADP+  (cytosol)
   Genes: WP_092209961.1 or WP_092211581.1

10. 3-hydroxyacyl-[acyl-carrier-protein] dehydratase (n-C8:0) (3HAD80), EC 4.2.1.59
   (R)-3-Hydroxyoctanoyl-[acyl-carrier protein] => H2O + Trans-Oct-2-enoyl-[acyl-carrier protein]  (cytosol)

11. Enoyl-[acyl-carrier-protein] reductase (NADH) (n-C8:0) (EAR80x), EC 2.3.1.-
   H+ + NADH + Trans-Oct-2-enoyl-[acyl-carrier protein] => NAD+ + Octanoyl-ACP (n-C8:0ACP)  (cytosol)
   Genes: WP_092211451.1 or WP_092214195.1

12. 3-oxoacyl-[acyl-carrier-protein] synthase (n-C10:0) (3OAS100), EC 2.3.1.86
   H+ + Malonyl-[acyl-carrier protein] + Octanoyl-ACP (n-C8:0ACP) => 3-Oxodecanoyl-[acyl-carrier protein] + Acyl carrier protein + CO2  (cytosol)
   Genes: WP_092207871.1 or WP_092210288.1 or WP_092211015.1

13. 3-oxoacyl-[acyl-carrier-protein] reductase (n-C10:0) (3OAR100), EC 2.3.1.86
   3-Oxodecanoyl-[acyl-carrier protein] + H+ + NADPH <=> (R)-3-Hydroxydecanoyl-[acyl-carrier protein] + NADP+  (cytosol)
   Genes: WP_092209961.1 or WP_092211581.1

14. 3-hydroxyacyl-[acyl-carrier-protein] dehydratase (n-C10:0) (3HAD100), EC 4.2.1.59
   (R)-3-Hydroxydecanoyl-[acyl-carrier protein] => H2O + Trans-Dec-2-enoyl-[acyl-carrier protein]  (cytosol)

15. Enoyl-[acyl-carrier-protein] reductase (NADH) (n-C10:0) (EAR100x), EC 2.3.1.-
   H+ + NADH + Trans-Dec-2-enoyl-[acyl-carrier protein] => Decanoyl-ACP (n-C10:0ACP) + NAD+  (cytosol)
   Genes: WP_092211451.1 or WP_092214195.1

16. 3-oxoacyl-[acyl-carrier-protein] synthase (n-C12:0) (3OAS120), EC 2.3.1.86
   Decanoyl-ACP (n-C10:0ACP) + H+ + Malonyl-[acyl-carrier protein] => 3-Oxododecanoyl-[acyl-carrier protein] + Acyl carrier protein + CO2  (cytosol)
   Genes: WP_092207871.1 or WP_092210288.1 or WP_092211015.1

17. 3-oxoacyl-[acyl-carrier-protein] reductase (n-C12:0) (3OAR120), EC 2.3.1.86
   3-Oxododecanoyl-[acyl-carrier protein] + H+ + NADPH <=> (R)-3-Hydroxydodecanoyl-[acyl-carrier protein] + NADP+  (cytosol)
   Genes: WP_092209961.1 or WP_092211581.1

18. 3-hydroxyacyl-[acyl-carrier-protein] dehydratase (n-C12:0) (3HAD120), EC 4.2.1.59
   (R)-3-Hydroxydodecanoyl-[acyl-carrier protein] => H2O + Trans-Dodec-2-enoyl-[acyl-carrier protein]  (cytosol)

19. Enoyl-[acyl-carrier-protein] reductase (NADH) (n-C12:0) (EAR120x), EC 2.3.1.-
   H+ + NADH + Trans-Dodec-2-enoyl-[acyl-carrier protein] => Dodecanoyl-ACP (n-C12:0ACP) + NAD+  (cytosol)
   Genes: WP_092211451.1 or WP_092214195.1

20. 3-oxoacyl-[acyl-carrier-protein] synthase (n-C14:0) (3OAS140), EC 2.3.1.86
   Dodecanoyl-ACP (n-C12:0ACP) + H+ + Malonyl-[acyl-carrier protein] => 3-Oxotetradecanoyl-[acyl-carrier protein] + Acyl carrier protein + CO2  (cytosol)
   Genes: WP_092207871.1 or WP_092210288.1 or WP_092211015.1

21. 3-oxoacyl-[acyl-carrier-protein] reductase (n-C14:0) (3OAR140), EC 2.3.1.86
   3-Oxotetradecanoyl-[acyl-carrier protein] + H+ + NADPH <=> (R)-3-Hydroxytetradecanoyl-[acyl-carrier protein] + NADP+  (cytosol)
   Genes: WP_092209961.1 or WP_092211581.1

22. 3-hydroxyacyl-[acyl-carrier-protein] dehydratase (n-C14:0) (3HAD140), EC 4.2.1.59
   (R)-3-Hydroxytetradecanoyl-[acyl-carrier protein] => H2O + Trans-Tetradec-2-enoyl-[acyl-carrier protein]  (cytosol)

23. Enoyl-[acyl-carrier-protein] reductase (NADH) (n-C14:0) (EAR140x), EC 2.3.1.-
   H+ + NADH + Trans-Tetradec-2-enoyl-[acyl-carrier protein] => Myristoyl-ACP (n-C14:0ACP) + NAD+  (cytosol)
   Genes: WP_092211451.1 or WP_092214195.1

24. 3-oxoacyl-[acyl-carrier-protein] synthase (n-C16:0) (3OAS160), EC 2.3.1.86
   H+ + Malonyl-[acyl-carrier protein] + Myristoyl-ACP (n-C14:0ACP) => 3-Oxohexadecanoyl-[acyl-carrier protein] + Acyl carrier protein + CO2  (cytosol)
   Genes: WP_092207871.1 or WP_092210288.1 or WP_092211015.1

25. 3-oxoacyl-[acyl-carrier-protein] reductase (n-C16:0) (3OAR160), EC 2.3.1.86
   3-Oxohexadecanoyl-[acyl-carrier protein] + H+ + NADPH <=> R-3-hydroxypalmitoyl-[acyl-carrier protein] + NADP+  (cytosol)
   Genes: WP_092209961.1 or WP_092211581.1

26. 3-hydroxyacyl-[acyl-carrier-protein] dehydratase (n-C16:0) (3HAD160), EC 4.2.1.59
   R-3-hydroxypalmitoyl-[acyl-carrier protein] => H2O + Trans-Hexadec-2-enoyl-[acyl-carrier protein]  (cytosol)

27. Enoyl-[acyl-carrier-protein] reductase (NADH) (n-C16:0) (EAR160x), EC 1.3.1.9
   H+ + NADH + Trans-Hexadec-2-enoyl-[acyl-carrier protein] => NAD+ + Palmitoyl-ACP (n-C16:0ACP)  (cytosol)
   Genes: WP_092211451.1 or WP_092214195.1

28. 3-oxoacyl-[acyl-carrier-protein] synthase (n-C18:0) (3OAS180), EC 2.3.1.41
   H+ + Malonyl-[acyl-carrier protein] + Palmitoyl-ACP (n-C16:0ACP) => 3-Oxooctadecanoyl-[acyl-carrier protein] + Acyl carrier protein + CO2  (cytosol)
   Genes: WP_092207871.1 or WP_092210288.1 or WP_092211015.1

29. 3-oxoacyl-[acyl-carrier-protein] reductase (n-C18:0) (3OAR180), EC 1.1.1.100
   3-Oxooctadecanoyl-[acyl-carrier protein] + H+ + NADPH <=> (R)-3-Hydroxyoctadecanoyl-[acyl-carrier protein] + NADP+  (cytosol)
   Genes: WP_092209961.1 or WP_092211581.1

30. 3-hydroxyacyl-[acyl-carrier-protein] dehydratase (n-C18:0) (3HAD180), EC 4.2.1.61
   (R)-3-Hydroxyoctadecanoyl-[acyl-carrier protein] => H2O + Trans-octadec-2-enoyl-[acyl-carrier protein]  (cytosol)

31. Enoyl-[acyl-carrier-protein] reductase (NADH) (n-C18:0) (EAR180x), EC 1.3.1.9
   H+ + NADH + Trans-octadec-2-enoyl-[acyl-carrier protein] => NAD+ + Octadecanoyl-ACP (n-C18:0ACP)  (cytosol)
   Genes: WP_092211451.1 or WP_092214195.1

32. Enoyl-[acyl-carrier-protein] reductase (NADPH) (n-C18:0) (EAR180y), EC 1.3.1.10
   H+ + NADPH + Trans-octadec-2-enoyl-[acyl-carrier protein] => NADP+ + Octadecanoyl-ACP (n-C18:0ACP)  (cytosol)
   Genes: WP_092214195.1

33. Acyl-[acyl-carrier-protein] synthetase (n-C14:0) (AACPS1), EC 6.2.1.20
   Acyl carrier protein + ATP + Tetradecanoate (n-C14:0) => AMP + Myristoyl-ACP (n-C14:0ACP) + Diphosphate  (cytosol)
   Genes: WP_092207616.1

34. Acyl-[acyl-carrier-protein] synthetase  (n-C14:1) (AACPS2), EC 6.2.1.20
   Acyl carrier protein + ATP + Tetradecenoate (n-C14:1) => AMP + Diphosphate + Cis-tetradec-7-enoyl-[acyl-carrier protein] (n-C14:1)  (cytosol)
   Genes: WP_092207616.1

35. 3-oxoacyl-[acyl-carrier-protein] synthase (n-C16:1) (3OAS161), EC 2.3.1.41
   H+ + Malonyl-[acyl-carrier protein] + Cis-tetradec-7-enoyl-[acyl-carrier protein] (n-C14:1) => 3-oxo-cis-palm-9-eoyl-[acyl-carrier protein] + Acyl carrier protein + CO2  (cytosol)
   Genes: WP_092207871.1 or WP_092210288.1 or WP_092211015.1

36. 3-oxoacyl-[acyl-carrier-protein] reductase (n-C16:1) (3OAR161), EC 1.1.1.100
   3-oxo-cis-palm-9-eoyl-[acyl-carrier protein] + H+ + NADPH => (R)-3-hydroxy-cis-palm-9-eoyl-[acyl-carrier protein] + NADP+  (cytosol)
   Genes: WP_092209961.1 or WP_092211581.1

37. 3-hydroxyacyl-[acyl-carrier-protein] dehydratase (n-C16:1) (3HAD161), EC 4.2.1.61
   (R)-3-hydroxy-cis-palm-9-eoyl-[acyl-carrier protein] => H2O + Trans-3-cis-9-palmitoleoyl-[acyl-carrier protein]  (cytosol)

38. Enoyl-[acyl-carrier-protein] reductase (NADH) (n-C16:1) (EAR161x), EC 1.3.1.9
   H+ + NADH + Trans-3-cis-9-palmitoleoyl-[acyl-carrier protein] => Cis-hexadec-9-enoyl-[acyl-carrier protein] (n-C16:1) + NAD+  (cytosol)
   Genes: WP_092211451.1 or WP_092214195.1

39. 3-oxoacyl-[acyl-carrier-protein] synthase (n-C18:1) (3OAS181), EC 2.3.1.179
   H+ + Cis-hexadec-9-enoyl-[acyl-carrier protein] (n-C16:1) + Malonyl-[acyl-carrier protein] => 3-oxo-cis-vacc-11-enoyl-[acyl-carrier protein] + Acyl carrier protein + CO2  (cytosol)
   Genes: WP_092207871.1 or WP_092210288.1 or WP_092211015.1

40. 3-oxoacyl-[acyl-carrier-protein] reductase (n-C18:1) (3OAR181), EC 1.1.1.100
   3-oxo-cis-vacc-11-enoyl-[acyl-carrier protein] + H+ + NADPH => (R)-3-hydroxy-cis-vacc-11-enoyl-[acyl-carrier protein] + NADP+  (cytosol)
   Genes: WP_092209961.1 or WP_092211581.1

41. 3-hydroxyacyl-[acyl-carrier-protein] dehydratase (n-C18:1) (3HAD181), EC 4.2.1.61
   (R)-3-hydroxy-cis-vacc-11-enoyl-[acyl-carrier protein] => H2O + Trans-3-cis-11-vacceoyl-[acyl-carrier protein]  (cytosol)

42. Enoyl-[acyl-carrier-protein] reductase (NADH) (n-C18:1) (EAR181x), EC 1.3.1.9
   H+ + NADH + Trans-3-cis-11-vacceoyl-[acyl-carrier protein] => NAD+ + Cis-octadec-11-enoyl-[acyl-carrier protein] (n-C18:1)  (cytosol)
   Genes: WP_092211451.1 or WP_092214195.1

43. Enoyl-[acyl-carrier-protein] reductase (NADPH) (n-C18:1) (EAR181y), EC 1.3.1.10
   H+ + NADPH + Trans-3-cis-11-vacceoyl-[acyl-carrier protein] => NADP+ + Cis-octadec-11-enoyl-[acyl-carrier protein] (n-C18:1)  (cytosol)
   Genes: WP_092214195.1

44. Acyl-[acyl-carrier-protein] synthetase  (n-C16:0) (AACPS3), EC 6.2.1.20
   Acyl carrier protein + ATP + Hexadecanoate (n-C16:0) => AMP + Palmitoyl-ACP (n-C16:0ACP) + Diphosphate  (cytosol)
   Genes: WP_092207616.1

45. Acyl-[acyl-carrier-protein] synthetase  (n-C16:1) (AACPS4)
   Acyl carrier protein + ATP + Hexadecenoate (n-C16:1) => AMP + Cis-hexadec-9-enoyl-[acyl-carrier protein] (n-C16:1) + Diphosphate  (cytosol)
   Genes: WP_092207616.1

46. Acyl-[acyl-carrier-protein] synthetase  (n-C18:1) (AACPS5)
   Acyl carrier protein + ATP + Octadecenoate (n-C18:1) => AMP + Cis-octadec-11-enoyl-[acyl-carrier protein] (n-C18:1) + Diphosphate  (cytosol)
   Genes: WP_092207616.1

47. Acyl-[acyl-carrier-protein] synthetase  (n-C18:0) (AACPS6), EC 6.2.1.20
   Acyl carrier protein + ATP + Octadecanoate (n-C18:0) => AMP + Octadecanoyl-ACP (n-C18:0ACP) + Diphosphate  (cytosol)
   Genes: WP_092207616.1

48. Acyl-[acyl-carrier-protein] synthetase  (n-C12:0) (AACPS7), EC 6.2.1.
   Acyl carrier protein + ATP + Dodecanoate (n-C12:0) => AMP + Dodecanoyl-ACP (n-C12:0ACP) + Diphosphate  (cytosol)
   Genes: WP_092207616.1

49. Acyl-[acyl-carrier-protein] synthetase  (n-C10:0) (AACPS8), EC 6.2.1.20
   Acyl carrier protein + ATP + Decanoate (n-C10:0) => AMP + Decanoyl-ACP (n-C10:0ACP) + Diphosphate  (cytosol)
   Genes: WP_092207616.1

50. Acyl-[acyl-carrier-protein] synthetase  (n-C8:0) (AACPS9), EC 6.2.1.
   Acyl carrier protein + ATP + Octanoate (n-C8:0) => AMP + Octanoyl-ACP (n-C8:0ACP) + Diphosphate  (cytosol)
   Genes: WP_092207616.1

51. Enoyl-[acyl-carrier-protein] reductase (NADPH) (n-C16:1) (EAR161y), EC 1.3.1.10
   H+ + NADPH + Trans-3-cis-9-palmitoleoyl-[acyl-carrier protein] => Cis-hexadec-9-enoyl-[acyl-carrier protein] (n-C16:1) + NADP+  (cytosol)
   Genes: WP_092214195.1

52. Enoyl-[acyl-carrier-protein] reductase (NADPH) (n-C16:0) (EAR160y), EC 1.3.1.10
   H+ + NADPH + Trans-Hexadec-2-enoyl-[acyl-carrier protein] => NADP+ + Palmitoyl-ACP (n-C16:0ACP)  (cytosol)
   Genes: WP_092214195.1

53. Enoyl-[acyl-carrier-protein] reductase (NADPH) (n-C14:0) (EAR140y), EC 2.3.1.86
   H+ + NADPH + Trans-Tetradec-2-enoyl-[acyl-carrier protein] => Myristoyl-ACP (n-C14:0ACP) + NADP+  (cytosol)
   Genes: WP_092214195.1

54. Enoyl-[acyl-carrier-protein] reductase (NADPH) (n-C12:0) (EAR120y), EC 2.3.1.86
   H+ + NADPH + Trans-Dodec-2-enoyl-[acyl-carrier protein] => Dodecanoyl-ACP (n-C12:0ACP) + NADP+  (cytosol)
   Genes: WP_092214195.1

55. Enoyl-[acyl-carrier-protein] reductase (NADPH) (n-C10:0) (EAR100y), EC 2.3.1.86
   H+ + NADPH + Trans-Dec-2-enoyl-[acyl-carrier protein] => Decanoyl-ACP (n-C10:0ACP) + NADP+  (cytosol)
   Genes: WP_092214195.1

56. Trans-2-decenoyl-ACP isomerase (T2DECAI)
   Trans-Dec-2-enoyl-[acyl-carrier protein] <=> Cis-dec-3-enoyl-[acyl-carrier protein] (n-C10:1)  (cytosol)

57. 3-oxoacyl-[acyl-carrier-protein] synthase (n-C12:1) (3OAS121), EC 2.3.1.41
   Cis-dec-3-enoyl-[acyl-carrier protein] (n-C10:1) + H+ + Malonyl-[acyl-carrier protein] => 3-oxo-cis-dodec-5-enoyl-[acyl-carrier protein] + Acyl carrier protein + CO2  (cytosol)
   Genes: WP_092207871.1 or WP_092210288.1 or WP_092211015.1

58. 3-oxoacyl-[acyl-carrier-protein] reductase (n-C12:1) (3OAR121), EC 1.1.1.100
   3-oxo-cis-dodec-5-enoyl-[acyl-carrier protein] + H+ + NADPH => (R)-3-hydroxy-cis-dodec-5-enoyl-[acyl-carrier protein] + NADP+  (cytosol)
   Genes: WP_092209961.1 or WP_092211581.1

59. 3-hydroxyacyl-[acyl-carrier-protein] dehydratase (n-C12:1) (3HAD121), EC 4.2.1.61
   (R)-3-hydroxy-cis-dodec-5-enoyl-[acyl-carrier protein] => H2O + Trans-3-cis-5-dodecenoyl-[acyl-carrier protein]  (cytosol)

60. Enoyl-[acyl-carrier-protein] reductase (NADH) (n-C12:1) (EAR121x), EC 1.3.1.9
   H+ + NADH + Trans-3-cis-5-dodecenoyl-[acyl-carrier protein] => Cis-dodec-5-enoyl-[acyl-carrier protein] (n-C12:1) + NAD+  (cytosol)
   Genes: WP_092211451.1 or WP_092214195.1

61. 3-oxoacyl-[acyl-carrier-protein] synthase (n-C14:1) (3OAS141), EC 2.3.1.41
   Cis-dodec-5-enoyl-[acyl-carrier protein] (n-C12:1) + H+ + Malonyl-[acyl-carrier protein] => 3-oxo-cis-myristol-7-eoyl-[acyl-carrier protein] + Acyl carrier protein + CO2  (cytosol)
   Genes: WP_092207871.1 or WP_092210288.1 or WP_092211015.1

62. 3-oxoacyl-[acyl-carrier-protein] reductase (n-C14:1) (3OAR141), EC 1.1.1.100
   3-oxo-cis-myristol-7-eoyl-[acyl-carrier protein] + H+ + NADPH => (R)-3-hydroxy-cis-myristol-7-eoyl-[acyl-carrier protein] + NADP+  (cytosol)
   Genes: WP_092209961.1 or WP_092211581.1

63. 3-hydroxyacyl-[acyl-carrier-protein] dehydratase (n-C14:1) (3HAD141), EC 4.2.1.61
   (R)-3-hydroxy-cis-myristol-7-eoyl-[acyl-carrier protein] => H2O + Trans-3-cis-7-myristoleoyl-[acyl-carrier protein]  (cytosol)

64. Enoyl-[acyl-carrier-protein] reductase (NADH) (n-C14:1) (EAR141x), EC 1.3.1.9
   H+ + NADH + Trans-3-cis-7-myristoleoyl-[acyl-carrier protein] => NAD+ + Cis-tetradec-7-enoyl-[acyl-carrier protein] (n-C14:1)  (cytosol)
   Genes: WP_092211451.1 or WP_092214195.1

65. Enoyl-[acyl-carrier-protein] reductase (NADPH) (n-C14:1) (EAR141y), EC 1.3.1.10
   H+ + NADPH + Trans-3-cis-7-myristoleoyl-[acyl-carrier protein] => NADP+ + Cis-tetradec-7-enoyl-[acyl-carrier protein] (n-C14:1)  (cytosol)
   Genes: WP_092214195.1

66. Enoyl-[acyl-carrier-protein] reductase (NADPH) (n-C12:1) (EAR121y), EC 1.3.1.10
   H+ + NADPH + Trans-3-cis-5-dodecenoyl-[acyl-carrier protein] => Cis-dodec-5-enoyl-[acyl-carrier protein] (n-C12:1) + NADP+  (cytosol)
   Genes: WP_092214195.1

67. Enoyl-[acyl-carrier-protein] reductase (NADPH) (n-C8:0) (EAR80y), EC 2.3.1.86
   H+ + NADPH + Trans-Oct-2-enoyl-[acyl-carrier protein] => NADP+ + Octanoyl-ACP (n-C8:0ACP)  (cytosol)
   Genes: WP_092214195.1

68. Enoyl-[acyl-carrier-protein] reductase (NADPH) (n-C6:0) (EAR60y), EC 2.3.1.86
   H+ + NADPH + Trans-Hex-2-enoyl-[acyl-carrier protein] => Hexanoyl-ACP (n-C6:0ACP) + NADP+  (cytosol)
   Genes: WP_092214195.1

69. Enoyl-[acyl-carrier-protein] reductase (NADPH) (n-C4:0) (EAR40y), EC 2.3.1.86
   But-2-enoyl-[acyl-carrier protein] + H+ + NADPH => Butyryl-ACP (n-C4:0ACP) + NADP+  (cytosol)
   Genes: WP_092214195.1

70. D-alanine-D-alanine ligase (reversible) (ALAALAr), EC 6.3.2.4
   2 D-Alanine + ATP <=> ADP + D-Alanyl-D-alanine + H+ + Phosphate  (cytosol)
   Genes: WP_092207134.1

71. UDP-N-acetylmuramoyl-L-alanyl-D-glutamyl-meso-2,6-diaminopimeloyl-D-alanyl-D-alanine synthetase (UGMDDS), EC 6.3.2.10
   D-Alanyl-D-alanine + ATP + UDP-N-acetylmuramoyl-L-alanyl-D-gamma-glutamyl-meso-2,6-diaminopimelate => ADP + H+ + Phosphate + UDP-N-acetylmuramoyl-L-alanyl-D-glutamyl-meso-2,6-diaminopimeloyl-D-alanyl-D-alanine  (cytosol)
   Genes: WP_092207055.1

72. Phospho-N-acetylmuramoyl-pentapeptide-transferase (meso-2,6-diaminopimelate) (PAPPT3), EC 2.7.8.13
   Undecaprenyl phosphate + UDP-N-acetylmuramoyl-L-alanyl-D-glutamyl-meso-2,6-diaminopimeloyl-D-alanyl-D-alanine => Undecaprenyl-diphospho-N-acetylmuramoyl-L-alanyl-D-glutamyl-meso-2,6-diaminopimeloyl-D-alanyl-D-alanine + UMP  (cytosol)
   Genes: WP_092207057.1

73. UDP-N-acetylglucosamine-N-acetylmuramyl-(pentapeptide)pyrophosphoryl-undecaprenol N-acetylglucosamine transferase (UAGPT3), EC 2.4.1.227
   UDP-N-acetyl-D-glucosamine + Undecaprenyl-diphospho-N-acetylmuramoyl-L-alanyl-D-glutamyl-meso-2,6-diaminopimeloyl-D-alanyl-D-alanine => H+ + Undecaprenyl-diphospho-N-acetylmuramoyl-(N-acetylglucosamine)-L-ala-D-glu-meso-2,6-diaminopimeloyl-D-ala-D-ala + UDP  (cytosol)
   Genes: WP_092207063.1 or WP_092210307.1

74. Ethanolamine ammonia-lyase (ETHAAL), EC 4.3.1.7
   Ethanolamine => Acetaldehyde + Ammonium  (cytosol)
   Genes: WP_092210413.1 and WP_092210444.1

75. Fatty-acid-CoA ligase (decanoate transport via vectoral Co-A coupling) (FACOAL100t2pp)
   ATP [cytosol] + CoA [cytosol] + Decanoate (n-C10:0) [periplasm] + H+ [periplasm] => AMP [cytosol] + Decanoyl-CoA (n-C10:0CoA) [cytosol] + H+ [cytosol] + Diphosphate [cytosol]
   Genes: WP_092208489.1 or WP_092209655.1 or WP_092211697.1

76. Fatty-acid-CoA thioesterase (decanoate) (FACOAE100), EC 3.1.2.2
   Decanoyl-CoA (n-C10:0CoA) + H2O => CoA + Decanoate (n-C10:0) + H+  (cytosol)

77. Fatty-acid-CoA ligase (dodecanoate transport via vectoral Co-A coupling) (FACOAL120t2pp)
   ATP [cytosol] + CoA [cytosol] + Dodecanoate (n-C12:0) [periplasm] + H+ [periplasm] => AMP [cytosol] + Dodecanoyl-CoA (n-C12:0CoA) [cytosol] + H+ [cytosol] + Diphosphate [cytosol]
   Genes: WP_092208489.1 or WP_092209655.1 or WP_092211697.1

78. Fatty-acid-CoA ligase (tetradecanoate transport via vectoral Co-A coupling) (FACOAL140t2pp)
   ATP [cytosol] + CoA [cytosol] + H+ [periplasm] + Tetradecanoate (n-C14:0) [periplasm] => AMP [cytosol] + H+ [cytosol] + Diphosphate [cytosol] + Tetradecanoyl-CoA (n-C14:0CoA) [cytosol]
   Genes: WP_092208489.1 or WP_092209655.1 or WP_092211697.1

79. Fatty-acid-CoA thioesterase (tetradecanoate) (FACOAE140), EC 3.1.2.2
   H2O + Tetradecanoyl-CoA (n-C14:0CoA) => CoA + H+ + Tetradecanoate (n-C14:0)  (cytosol)
   Genes: WP_092208163.1

80. Fatty-acid-CoA ligase (tetradecenoate transport via vectoral Co-A coupling) (FACOAL141t2pp)
   ATP [cytosol] + CoA [cytosol] + H+ [periplasm] + Tetradecenoate (n-C14:1) [periplasm] => AMP [cytosol] + H+ [cytosol] + Diphosphate [cytosol] + Tetradecenoyl-CoA (n-C14:1CoA) [cytosol]
   Genes: WP_092208489.1 or WP_092209655.1 or WP_092211697.1

81. Fatty-acid-CoA ligase (hexadecanoate transport via vectoral Co-A coupling) (FACOAL160t2pp)
   ATP [cytosol] + CoA [cytosol] + H+ [periplasm] + Hexadecanoate (n-C16:0) [periplasm] => AMP [cytosol] + H+ [cytosol] + Palmitoyl-CoA (n-C16:0CoA) [cytosol] + Diphosphate [cytosol]
   Genes: WP_092208489.1 or WP_092209655.1 or WP_092211697.1

82. Fatty-acid-CoA thioesterase (hexadecanoate) (FACOAE160), EC 3.1.2.22
   H2O + Palmitoyl-CoA (n-C16:0CoA) => CoA + H+ + Hexadecanoate (n-C16:0)  (cytosol)
   Genes: WP_092208163.1

83. Fatty-acid-CoA ligase (hexadecenoate transport via vectoral Co-A coupling) (FACOAL161t2pp)
   ATP [cytosol] + CoA [cytosol] + H+ [periplasm] + Hexadecenoate (n-C16:1) [periplasm] => AMP [cytosol] + H+ [cytosol] + Hexadecenoyl-CoA (n-C16:1CoA) [cytosol] + Diphosphate [cytosol]
   Genes: WP_092208489.1 or WP_092209655.1 or WP_092211697.1

84. Fatty-acid-CoA thioesterase (hexadecenoate) (FACOAE161)
   H2O + Hexadecenoyl-CoA (n-C16:1CoA) => CoA + H+ + Hexadecenoate (n-C16:1)  (cytosol)
   Genes: WP_092208163.1

85. Fatty-acid-CoA ligase (octadecanoate transport via vectoral Co-A coupling) (FACOAL180t2pp)
   ATP [cytosol] + CoA [cytosol] + H+ [periplasm] + Octadecanoate (n-C18:0) [periplasm] => AMP [cytosol] + H+ [cytosol] + Diphosphate [cytosol] + Stearoyl-CoA (n-C18:0CoA) [cytosol]
   Genes: WP_092208489.1 or WP_092209655.1 or WP_092211697.1

86. Fatty-acid-CoA ligase (octadecenoate transport via vectoral Co-A coupling) (FACOAL181t2pp)
   ATP [cytosol] + CoA [cytosol] + H+ [periplasm] + Octadecenoate (n-C18:1) [periplasm] => AMP [cytosol] + H+ [cytosol] + Octadecenoyl-CoA (n-C18:1CoA) [cytosol] + Diphosphate [cytosol]
   Genes: WP_092208489.1 or WP_092209655.1 or WP_092211697.1

87. Fatty-acid-CoA ligase (hexanoate transport via vectoral Co-A coupling) (FACOAL60t2pp)
   ATP [cytosol] + CoA [cytosol] + H+ [periplasm] + Hexanoate (n-C6:0) [periplasm] => AMP [cytosol] + H+ [cytosol] + Hexanoyl-CoA (n-C6:0CoA) [cytosol] + Diphosphate [cytosol]
   Genes: WP_092208489.1 or WP_092209655.1 or WP_092211697.1

88. Fatty-acid-CoA thioesterase (hexanoate) (FACOAE60)
   H2O + Hexanoyl-CoA (n-C6:0CoA) => CoA + H+ + Hexanoate (n-C6:0)  (cytosol)

89. Fatty-acid-CoA ligase (octanoate transport via vectoral Co-A coupling) (FACOAL80t2pp)
   ATP [cytosol] + CoA [cytosol] + H+ [periplasm] + Octanoate (n-C8:0) [periplasm] => AMP [cytosol] + H+ [cytosol] + Octanoyl-CoA (n-C8:0CoA) [cytosol] + Diphosphate [cytosol]
   Genes: WP_092208489.1 or WP_092209655.1 or WP_092211697.1

90. Fatty-acid-CoA thioesterase (octanoate) (FACOAE80)
   H2O + Octanoyl-CoA (n-C8:0CoA) => CoA + H+ + Octanoate (n-C8:0)  (cytosol)

91. Glucosamine-1-phosphate N-acetyltransferase (G1PACT), EC 2.3.1.157
   Acetyl-CoA + D-Glucosamine 1-phosphate => N-Acetyl-D-glucosamine 1-phosphate + CoA + H+  (cytosol)
   Genes: WP_092211017.1 or WP_092214270.1

92. UDP-N-acetylglucosamine diphosphorylase (UAGDP), EC 2.7.7.23
   N-Acetyl-D-glucosamine 1-phosphate + H+ + UTP => Diphosphate + UDP-N-acetyl-D-glucosamine  (cytosol)
   Genes: WP_092211017.1 or WP_092214270.1

93. UDP-N-acetylglucosamine 1-carboxyvinyltransferase (UAGCVT), EC 2.5.1.7
   Phosphoenolpyruvate + UDP-N-acetyl-D-glucosamine => Phosphate + UDP-N-acetyl-3-O-(1-carboxyvinyl)-D-glucosamine  (cytosol)
   Genes: WP_092215879.1

94. UDP-N-acetylenolpyruvoylglucosamine reductase (UAPGR), EC 1.3.1.98
   H+ + NADPH + UDP-N-acetyl-3-O-(1-carboxyvinyl)-D-glucosamine => NADP+ + UDP-N-acetylmuramate  (cytosol)
   Genes: WP_092207068.1

95. UDP-N-acetylmuramoyl-L-alanine synthetase (UAMAS), EC 6.3.2.8
   L-Alanine + ATP + UDP-N-acetylmuramate => ADP + H+ + Phosphate + UDP-N-acetylmuramoyl-L-alanine  (cytosol)
   Genes: WP_092207066.1

96. UDP-N-acetylmuramoyl-L-alanyl-D-glutamate synthetase (UAMAGS), EC 6.3.2.9
   ATP + D-Glutamate + UDP-N-acetylmuramoyl-L-alanine => ADP + H+ + Phosphate + UDP-N-acetylmuramoyl-L-alanyl-D-glutamate  (cytosol)
   Genes: WP_092207059.1

97. UDP-N-acetylmuramoyl-L-alanyl-D-glutamyl-meso-2,6-diaminopimelate synthetase (UAAGDS), EC 6.3.2.13
   Meso-2,6-Diaminoheptanedioate + ATP + UDP-N-acetylmuramoyl-L-alanyl-D-glutamate => ADP + H+ + Phosphate + UDP-N-acetylmuramoyl-L-alanyl-D-gamma-glutamyl-meso-2,6-diaminopimelate  (cytosol)
   Genes: WP_092208099.1

98. Alpha-D-glucose cytidylyltransferase (G1PCTYT), EC 2.7.7.33
   CTP + D-Glucose 1-phosphate + H+ <=> Diphosphate + CDP-glucose  (cytosol)
   Genes: WP_092215455.1

99. CDP glucose 4 6 dehydratase (CDPGLC46DH), EC 4.2.1.45
   CDP-glucose => H2O + CDP-4-dehydro-6-deoxy-D-glucose  (cytosol)

100. CDP 4 dehydro 6 deoxyglucose reductase (CDP4D6DGLCRx)
   H+ + NADH + CDP-4-dehydro-6-deoxy-D-glucose => H2O + NAD+ + CDP-4-dehydro-3-6-dideoxy-D-glucose  (cytosol)

101. CDP abequose synthase (CDPABEQS)
   H+ + NADH + CDP-4-dehydro-3-6-dideoxy-D-glucose => NAD+ + CDP-abequose  (cytosol)

102. Abequosyl transferase (UDCPAT)
   CDP-abequose + Undecaprenyl diphosphate galactose-rhamnose-mannose => CDP + H+ + Undecaprenyl diphosphate galactose-rhamnose-mannose-abequose  (cytosol)

103. O-antigen Acetyl-Transferase (OACT)
   Acetyl-CoA + Undecaprenyl diphosphate galactose-rhamnose-mannose-abequose => CoA + Undecaprenyl diphosphate galactose-rhamnose-mannose-abequose-acetyl  (cytosol)

104. Glucose-1-phosphate thymidylyltransferase (G1PTT), EC 2.7.7.24
   DTTP + D-Glucose 1-phosphate + H+ => DTDPglucose + Diphosphate  (cytosol)
   Genes: WP_092215455.1 or WP_092216018.1

105. DTDPglucose 4,6-dehydratase (TDPGDH), EC 4.2.1.46
   DTDPglucose => DTDP-4-dehydro-6-deoxy-D-glucose + H2O  (cytosol)
   Genes: WP_092215514.1 or WP_092216004.1 or WP_092216016.1

106. DTDP-4-dehydrorhamnose 3,5-epimerase (TDPDRE), EC 5.1.3.13
   DTDP-4-dehydro-6-deoxy-D-glucose => DTDP-4-dehydro-6-deoxy-L-mannose  (cytosol)
   Genes: WP_092210784.1 or WP_092215453.1 or WP_092216008.1

107. DTDP-4-dehydrorhamnose reductase (TDPDRR), EC 1.1.1.133
   DTDP-4-dehydro-6-deoxy-L-mannose + H+ + NADPH => DTDP-L-rhamnose + NADP+  (cytosol)
   Genes: WP_092216010.1

108. Rhamnosyl transferase (UDCPRT)
   DTDP-L-rhamnose + Undecaprenyl diphosphate galactose => DTDP + H+ + Undecaprenyl diphosphate galactose-rhamnose  (cytosol)

109. Mannosyl transferase (UDCPMT)
   GDP-D-mannose + Undecaprenyl diphosphate galactose-rhamnose => GDP + H+ + Undecaprenyl diphosphate galactose-rhamnose-mannose  (cytosol)

110. UTP-glucose-1-phosphate uridylyltransferase (irreversible) (GALUi), EC 2.7.7.9
   D-Glucose 1-phosphate + H+ + UTP => Diphosphate + UDPglucose  (cytosol)
   Genes: WP_092214901.1

111. UDPglucose 6-dehydrogenase (UDPGD), EC 1.1.1.22
   H2O + 2 NAD+ + UDPglucose => 3 H+ + 2 NADH + UDP-D-glucuronate  (cytosol)
   Genes: WP_092213784.1

112. Glutamine-fructose-6-phosphate transaminase (GF6PTA), EC 2.6.1.16
   D-Fructose 6-phosphate + L-Glutamine => D-Glucosamine 6-phosphate + L-Glutamate  (cytosol)
   Genes: WP_092211933.1 or WP_092214962.1

113. Phosphoglucosamine mutase (PGAMT), EC 5.4.2.10
   D-Glucosamine 1-phosphate <=> D-Glucosamine 6-phosphate  (cytosol)
   Genes: WP_092211018.1

114. Glutamate racemase (GLUR), EC 5.1.1.3
   D-Glutamate <=> L-Glutamate  (cytosol)
   Genes: WP_092208661.1

115. Mannose-1-phosphate guanylyltransferase (GDP) (MAN1PT2), EC 2.7.7.22
   GDP + H+ + D-Mannose 1-phosphate => GDP-D-mannose + Phosphate  (cytosol)
   Genes: WP_092207473.1 or WP_092213106.1

116. Myo-inositol 1-phosphatase (MI1PP), EC 3.1.3.25
   H2O + 1D-myo-Inositol 1-phosphate => Myo-Inositol + Phosphate  (cytosol)

117. Phosphlipase A (phosphatidylethanolamine) (PLIPA2)
   H2O + 0.02 Phosphatidylethanolamine (ecoli) => H+ + 0.36 Hexadecanoate (n-C16:0) + 0.07 Hexadecenoate (n-C16:1) + 0.5 Octadecenoate (n-C18:1) + 0.02 Tetradecanoate (n-C14:0) + 0.05 Tetradecenoate (n-C14:1) + 0.02 Acyl-glycerophosphoethanolamine (E.coli)  (cytosol)
   Genes: WP_092209333.1

118. Lysophospholipase L (acyl-glycerophosphoethanolamine) (LPLIPA2)
   H2O + 0.02 Acyl-glycerophosphoethanolamine (E.coli) => Sn-Glycero-3-phosphoethanolamine + H+ + 0.36 Hexadecanoate (n-C16:0) + 0.07 Hexadecenoate (n-C16:1) + 0.5 Octadecenoate (n-C18:1) + 0.02 Tetradecanoate (n-C14:0) + 0.05 Tetradecenoate (n-C14:1)  (cytosol)
   Genes: WP_092214187.1

119. Undecaprenyl-diphosphatase (UDCPDP)
   H2O + Undecaprenyl diphosphate => H+ + Phosphate + Undecaprenyl phosphate  (cytosol)
   Genes: WP_092215672.1

120. Undecaprenol-phosphate galactosephosphotransferase (UDCPGT)
   2 H+ + Undecaprenyl phosphate + UDPgalactose => UMP + Undecaprenyl diphosphate galactose  (cytosol)

121. Undecaprenyl phosphate 4-amino-4-deoxy L-arabinose synthase (UPLA4NT)
   Undecaprenyl phosphate + Uridine 5''-diphospho-{beta}-4-deoxy-4-amino-L-arabinose => Undecaprenyl phosphate-4-amino-4-deoxy-L-arabinose + UDP  (cytosol)
   Genes: WP_092208824.1 or WP_092215569.1

122. Undecaprenyl-diphosphatase (periplasm) (UDCPDPex)
   H2O + Undecaprenyl diphosphate => H+ + Phosphate + Undecaprenyl phosphate  (extracellular space)
   Genes: WP_092215672.1